Glycerol degradation via glycerol kinase pathway in Leishmania orientalis

Class: Polyol metabolism. Proteins placed by automatic annotation (unreviewed entries).

Other members. Genes: LSCM4_01495 (A0A836FP19), LSCM4_00024 (A0A836K920)
